Organism: Homo sapiens

Components:
- MTX3 (Metaxin-3, UniProt Q5HYI7)
- APOOL (MICOS complex subunit MIC27, UniProt Q6UXV4)
- CRACR2B (EF-hand calcium-binding domain-containing protein 4A, UniProt Q8N4Y2)
- CARD19 (Caspase recruitment domain-containing protein 19, UniProt Q96LW7)
- TRAK1 (Trafficking kinesin-binding protein 1, UniProt Q9UPV9)

hu.MAP: huMAP3_07700.1
Evidence: machine learning method evidence used in automatic assertion (ECO:0008004)

Complex: Predicted complex APOOL-CARD19-CRACR2B-MTX3 and others
Complex Portal accession: CPX-17640